# Protein homeostasis > ubiquitin-proteasome system > ubiquitin-fold protein conjugation

Organism: Populus trichocarpa
Source: MapMan bin assignment (PLAZA 5.0)

Protein homeostasis > ubiquitin-proteasome system > ubiquitin-fold protein conjugation > ubiquitin conjugation (ubiquitylation) (400):
LOC112327018, LOC127904394, LOC127904858, LOC127905064, LOC127905104, LOC127905551, LOC127905875, LOC127905905, LOC18094154, LOC18094156, LOC18094186, LOC18094363, LOC18094637, LOC18094663, LOC18094665, LOC18094990, LOC18095379, LOC18095503, LOC18095597, LOC18095766, LOC18095912, LOC18096532, LOC18098660, LOC18098808, LOC18098812,
LOC18099007, LOC18099076, LOC18099134, LOC18099159, LOC18099237, LOC18099268, LOC18099325, LOC18099333, LOC18099412, LOC18099418, LOC18100029, LOC18100148, LOC18100200, LOC18100205, LOC18100211, LOC18100234, LOC18100610, LOC18100754, LOC18100782, LOC18100858, LOC18101048, LOC18101152, LOC18101521, LOC18101527, LOC18101600,
LOC18101707, LOC18102274, LOC18102469, LOC18102541, LOC18103005, LOC18103016, LOC18103282, LOC18103891, LOC18103893, LOC18104105, LOC18104531, LOC18104586, LOC18104643, LOC18104990, LOC18104996, LOC18105116, LOC18105143, LOC18105602, LOC18105626, LOC18105735, LOC18105807, LOC18105993, LOC18106453, LOC18106588, LOC18106594,
LOC18106775, LOC18106936, LOC18106976, LOC18107473, LOC18107536, LOC18108097, LOC18108098, LOC18108218, LOC18108562, LOC18109603, LOC18109923, LOC18109949, LOC18110343, LOC7453645, LOC7453750, LOC7453812, LOC7453930, LOC7453935, LOC7454037, LOC7454248, LOC7454361, LOC7454416, LOC7454497, LOC7454681, LOC7454751,
LOC7454941, LOC7455184, LOC7455185, LOC7455234, LOC7455740, LOC7455750, LOC7455828, LOC7455873, LOC7455955, LOC7456082, LOC7456185, LOC7456300, LOC7456304, LOC7456399, LOC7456544, LOC7457348, LOC7457353, LOC7457365, LOC7457396, LOC7457400, LOC7457415, LOC7457503, LOC7457634, LOC7457713, LOC7457718,
LOC7457720, LOC7457723, LOC7457804, LOC7457874, LOC7457989, LOC7458016, LOC7458028, LOC7458086, LOC7458153, LOC7458651, LOC7458782, LOC7458884, LOC7458900, LOC7459113, LOC7459504, LOC7459787, LOC7459882, LOC7460024, LOC7460204, LOC7460453, LOC7460566, LOC7460664, LOC7460725, LOC7460737, LOC7460826,
LOC7460967, LOC7461256, LOC7461259, LOC7461340, LOC7461613, LOC7461698, LOC7461748, LOC7461803, LOC7461958, LOC7462564, LOC7462582, LOC7462681, LOC7462777, LOC7462783, LOC7462827, LOC7462870, LOC7462961, LOC7463053, LOC7463600, LOC7463632, LOC7463675, LOC7463788, LOC7463812, LOC7463854, LOC7464292,
LOC7464565, LOC7464600, LOC7464889, LOC7464902, LOC7465027, LOC7465310, LOC7465482, LOC7465507, LOC7465844, LOC7465874, LOC7465990, LOC7466068, LOC7466408, LOC7466450, LOC7466783, LOC7466857, LOC7467222, LOC7467539, LOC7467604, LOC7467917, LOC7467946, LOC7467999, LOC7468121, LOC7468433, LOC7468627,
LOC7468791, LOC7469098, LOC7469516, LOC7469556, LOC7469818, LOC7469819, LOC7469869, LOC7469898, LOC7469935, LOC7469945, LOC7469962, LOC7470973, LOC7471109, LOC7471176, LOC7471530, LOC7471753, LOC7471890, LOC7471931, LOC7471963, LOC7471976, LOC7472441, LOC7472462, LOC7472646, LOC7472647, LOC7472757,
LOC7473141, LOC7473198, LOC7473303, LOC7473869, LOC7474022, LOC7474165, LOC7474866, LOC7474993, LOC7474995, LOC7475008, LOC7475064, LOC7475137, LOC7475187, LOC7475543, LOC7475652, LOC7475693, LOC7475938, LOC7476316, LOC7476828, LOC7476852, LOC7476921, LOC7476923, LOC7477059, LOC7477186, LOC7477410,
LOC7477415, LOC7477635, LOC7477840, LOC7477853, LOC7478003, LOC7478101, LOC7478614, LOC7478939, LOC7479021, LOC7479035, LOC7479088, LOC7479299, LOC7479481, LOC7479519, LOC7479521, LOC7480065, LOC7480133, LOC7480148, LOC7480918, LOC7481481, LOC7481540, LOC7481780, LOC7482096, LOC7482106, LOC7482234,
LOC7482832, LOC7482871, LOC7482877, LOC7483081, LOC7483225, LOC7483485, LOC7483653, LOC7483759, LOC7483760, LOC7483771, LOC7483773, LOC7483912, LOC7484028, LOC7484029, LOC7484434, LOC7484557, LOC7484736, LOC7484770, LOC7484871, LOC7485055, LOC7485130, LOC7485176, LOC7485281, LOC7485297, LOC7485436,
LOC7485648, LOC7485656, LOC7485690, LOC7485710, LOC7485711, LOC7485817, LOC7486081, LOC7486475, LOC7486572, LOC7486669, LOC7486755, LOC7486772, LOC7486784, LOC7486790, LOC7486896, LOC7486897, LOC7487314, LOC7487342, LOC7487359, LOC7487361, LOC7487403, LOC7487574, LOC7487968, LOC7488030, LOC7488089,
LOC7488126, LOC7488775, LOC7489295, LOC7489575, LOC7489682, LOC7489696, LOC7489741, LOC7489758, LOC7490041, LOC7490042, LOC7490167, LOC7490366, LOC7490384, LOC7490912, LOC7491024, LOC7491089, LOC7491122, LOC7491134, LOC7491263, LOC7491600, LOC7491602, LOC7491767, LOC7491862, LOC7492023, LOC7492116,
LOC7492736, LOC7492776, LOC7492895, LOC7492935, LOC7492938, LOC7493353, LOC7493536, LOC7493878, LOC7494034, LOC7494248, LOC7494532, LOC7494602, LOC7494619, LOC7494798, LOC7494898, LOC7494938, LOC7495647, LOC7495661, LOC7495674, LOC7495741, LOC7495929, LOC7496006, LOC7496400, LOC7496654, LOC7496672,
LOC7496791, LOC7496796, LOC7496852, LOC7496982, LOC7496987, LOC7497269, LOC7497318, LOC7497588, LOC7497866, LOC7497974, LOC7498170, LOC7498174, LOC7498237, Potri.001G235100, Potri.003G073100, Potri.004G174175, Potri.005G189800, Potri.007G045500, Potri.010G014950, Potri.010G106300, Potri.010G243300, Potri.013G052500, Potri.018G011300, Potri.019G093600, Potri.T124504

Protein homeostasis > ubiquitin-proteasome system > ubiquitin-fold protein conjugation > SUMO conjugation (sumoylation) (19):
- LOC18098189 (E3 SUMO-protein ligase SIZ1)
- LOC18104855 (SUMO-conjugating enzyme SCE1)
- LOC18104857 (SUMO-conjugating enzyme SCE1)
- LOC7454452 (E3 SUMO-protein ligase MMS21)
- LOC7454574 (SUMO-activating enzyme subunit 1B-1)
- LOC7454734 (SUMO-activating enzyme subunit 1A)
- LOC7456359 (SUMO-activating enzyme subunit 2)
- LOC7458200 (E4 SUMO-protein ligase PIAL1)
- LOC7458289 (small ubiquitin-related modifier 1)
- LOC7458645 (E3 SUMO-protein ligase SIZ1)
- LOC7459812 (uncharacterized LOC7459812)
- LOC7463426 (small ubiquitin-related modifier 1)
- LOC7468524 (small ubiquitin-related modifier 1)
- LOC7470011 (SUMO-activating enzyme subunit 2)
- LOC7472685 (SUMO-conjugating enzyme SCE1)
- LOC7476396 (SUMO-conjugating enzyme SCE1)
- LOC7479894 (E3 SUMO-protein ligase SIZ1)
- LOC7489877 (small ubiquitin-related modifier 1)
- LOC7491127 (E3 SUMO-protein ligase SIZ1)

Protein homeostasis > ubiquitin-proteasome system > ubiquitin-fold protein conjugation > RUB/NEDD8 conjugation (neddylation) (16):
- LOC127905788 (NEDD8-conjugating enzyme Ubc12-like)
- LOC18094715 (RING-box protein 1a)
- LOC18099312 (NEDD8-conjugating enzyme Ubc12)
- LOC18100330 (RING-box protein 1a)
- LOC18103733 (NEDD8-activating enzyme E1 regulatory subunit AXR1)
- LOC7454255 (NEDD8-activating enzyme E1 catalytic subunit)
- LOC7456392 (NEDD8-conjugating enzyme Ubc12)
- LOC7462056 (NEDD8-activating enzyme E1 regulatory subunit AXR1)
- LOC7462151 (uncharacterized LOC7462151)
- LOC7464783 (ubiquitin-NEDD8-like protein RUB2)
- LOC7468753 (ubiquitin-NEDD8-like protein RUB2)
- LOC7471662 (RING-box protein 1a)
- LOC7478009 (NEDD8-conjugating enzyme Ubc12)
- LOC7480437 (ubiquitin-NEDD8-like protein RUB1)
- LOC7497959 (NEDD8-activating enzyme E1 catalytic subunit)
- Potri.014G041532

Protein homeostasis > ubiquitin-proteasome system > ubiquitin-fold protein conjugation > HUB conjugation (3):
- LOC18098202 (ubiquitin-like protein 5)
- LOC7494952 (ubiquitin-like protein 5)
- LOC7458663 (ubiquitin-like protein 5)

Protein homeostasis > ubiquitin-proteasome system > ubiquitin-fold protein conjugation > MUB conjugation (18):
LOC18103563, LOC18105670, LOC18107246, LOC7456624, LOC7467425, LOC7467876, LOC7470402, LOC7471711, LOC7472487, LOC7472614, LOC7479274, LOC7484638, LOC7484867, LOC7489805, LOC7494655, LOC7495135, LOC7495806, LOC7497821

Protein homeostasis > ubiquitin-proteasome system > ubiquitin-fold protein conjugation > UFM conjugation (5):
- LOC18096220 (ubiquitin-fold modifier 1)
- LOC7454718 (ubiquitin-like modifier-activating enzyme 5)
- LOC7461830 (ubiquitin-fold modifier-conjugating enzyme 1)
- LOC7469133 (ubiquitin-fold modifier 1)
- LOC7485731 (E3 UFM1-protein ligase 1 homolog)

Protein homeostasis > ubiquitin-proteasome system > ubiquitin-fold protein conjugation > URM conjugation (1):
LOC7496938

Protein homeostasis > ubiquitin-proteasome system > ubiquitin-fold protein conjugation > Cullin-based ubiquitylation complexes (171):
LOC7470811, LOC7496965, LOC7472683, LOC7472513, LOC7486561, LOC7464093, LOC127905188, LOC7490785, LOC7484540, LOC7485594, LOC7488750, LOC7471662, LOC7454906, LOC7458039, LOC7457746, LOC7467565, LOC7454522, LOC7486316, LOC7498149, LOC18094652, LOC7490831, LOC18103242, LOC7461963, LOC7492951, LOC7479329,
LOC7472000, LOC7491742, LOC7478924, LOC7469159, LOC7479228, LOC7470422, LOC7484590, LOC7474232, LOC7480375, LOC18094050, LOC7461180, Potri.002G103132, LOC7484539, LOC7464263, LOC18109700, LOC18098125, LOC7484560, LOC18094715, LOC7454572, Potri.001G224200, LOC7468530, LOC7479279, LOC18094407, LOC7463151, LOC7463153,
LOC7457374, LOC7455824, LOC7454236, LOC7492759, LOC7468115, LOC7472616, LOC7453816, LOC7480112, LOC18097053, LOC7459947, LOC18098043, LOC7496912, LOC7465201, LOC18101177, LOC7476810, LOC7469629, LOC7475961, LOC7458219, LOC7484853, LOC7463674, LOC7458122, LOC7465268, LOC7463678, LOC7476389, LOC7457961,
LOC18097662, LOC112328195, LOC7458421, LOC7465067, LOC18098432, LOC18101721, LOC7467399, LOC7486677, LOC7485049, LOC7463008, LOC7461647, LOC7496974, LOC7472701, LOC7487347, LOC7485611, LOC18098371, LOC7475611, LOC18097332, LOC7475930, LOC7470408, LOC7495309, LOC7457376, LOC18101833, LOC7461532, LOC18099154,
LOC7496083, LOC7474979, LOC7460684, LOC7458897, LOC18100330, LOC7492092, LOC7460830, LOC7491941, LOC7461646, LOC7461539, LOC7463137, LOC112324558, LOC7464547, LOC7489391, LOC7470945, LOC7467853, LOC7489767, LOC7478592, LOC18099152, LOC18107371, LOC7494129, LOC7471494, LOC7469182, LOC7494241, LOC7474906,
LOC18106888, LOC7469470, LOC7486606, LOC7464411, LOC18104217, LOC18096229, LOC7494130, LOC7469160, LOC18104843, LOC18101109, LOC18103577, LOC112328496, LOC7454732, LOC18107094, LOC18099149, LOC18097291, LOC7495169, LOC7458055, Potri.017G134500, LOC7474983, LOC112323254, LOC7462590, LOC7476400, LOC7471139, Potri.001G132300,
LOC7485200, LOC7475034, LOC7458062, LOC7484372, LOC18111316, LOC7468689, LOC7460821, LOC18107086, LOC7476884, LOC18098637, LOC18101846, LOC7457345, LOC7489437, LOC7457652, LOC18101131, LOC7466433, LOC7497783, LOC7484571, LOC7469194, LOC7485411, LOC18095578

Identifier: 19.2.2
Parent bin: Protein homeostasis > ubiquitin-proteasome system
Child terms with annotated genes: Protein homeostasis > ubiquitin-proteasome system > ubiquitin-fold protein conjugation > ubiquitin conjugation (ubiquitylation) (400); Protein homeostasis > ubiquitin-proteasome system > ubiquitin-fold protein conjugation > SUMO conjugation (sumoylation) (19); Protein homeostasis > ubiquitin-proteasome system > ubiquitin-fold protein conjugation > RUB/NEDD8 conjugation (neddylation) (16); Protein homeostasis > ubiquitin-proteasome system > ubiquitin-fold protein conjugation > HUB conjugation (3); Protein homeostasis > ubiquitin-proteasome system > ubiquitin-fold protein conjugation > MUB conjugation (18); Protein homeostasis > ubiquitin-proteasome system > ubiquitin-fold protein conjugation > UFM conjugation (5); Protein homeostasis > ubiquitin-proteasome system > ubiquitin-fold protein conjugation > URM conjugation (1); Protein homeostasis > ubiquitin-proteasome system > ubiquitin-fold protein conjugation > Cullin-based ubiquitylation complexes (171)
